Flagellar assembly - Xanthomonas citri subsp. citri 306
KEGG pathway xac02040
Organism: Xanthomonas citri subsp. citri 306 (Prokaryotes > Bacteria > other Gammaproteobacteria > Xanthomonas)
Genes are placed on KEGG's reference pathway by orthology. The organism may not use every step.
Class: Cellular Processes > Cell motility

Genes
- fliE (XAC1955): flagellar protein [K02408]
- fliF (XAC1954): flagellar protein [K02409]
- fliG (XAC1953): flagellar protein [K02410]
- fliH (XAC1952): flagellar protein [K02411]
- fliI (XAC1951): flagellar protein [K02412; EC 7.4.2.8]
- fliJ (XAC1950): flagellar FliJ protein [K02413]
- fliK (XAC1949): flagellar protein [K02414]
- fliL (XAC1948): flagellar protein [K02415]
- fliM (XAC1947): flagellar protein [K02416]
- fliN (XAC1946): flagellar protein [K02417]
- fliO (XAC1945): flagellar protein [K02418]
- fliP (XAC1944): flagellar biosynthetic protein [K02419]
- fliQ (XAC1942): flagellar biosynthesis [K02420]
- fliR (XAC1941): flagellar biosynthetic protein [K02421]
- flhA (XAC1936): flagellar protein [K02400]
- flhB (XAC1937): flagellar protein [K02401]
- flgA (XAC1988): flagellar protein [K02386]
- flgB (XAC1986): flagellar protein [K02387]
- flgC (XAC1985): flagellar biosynthesis cell-proximal portion of basal-body rod [K02388]
- flgD (XAC1984): flagellar protein [K02389]
- flgE (XAC1983): flagellar biosynthesis hook protein [K02390]
- flgF (XAC1982): flagellar protein [K02391]
- flgG (XAC1981): flagellar biosynthesis cell-distal portion of basal-body rod [K02392]
- flgH (XAC1980): flagellar L-ring protein [K02393]
- flgI (XAC1979): flagellar protein [K02394]
- flgJ (XAC1978): flagellar protein [K02395]
- flgK (XAC1977): flagellar protein [K02396]
- flgL (XAC1976): flagellar protein [K02397]
- fliC (XAC1975): flagellar protein [K02406]
- fliD (XAC1974): flagellar protein [K02407]
- fliS (XAC1973): flagellar protein [K02422]
- motA (XAC1909): MotA protein [K02556]
- motA (XAC3693): chemotaxis protein [K02556]
- motB (XAC1908): MotB protein [K02557]
- motB (XAC3694): chemotaxis MotB protein [K02557]
- flgM (XAC1989): flagellar protein [K02398]
- rpoD (XAC3788): RNA polymerase sigma-70 factor [K03086]
- fleQ (XAC1967): transcriptional regulator [K10941]
- rpoN (XAC1969): RNA polymerase sigma-54 factor [K03092]
- rpoN (XAC2972): RNA polymerase sigma-54 factor [K03092]
- fliA (XAC1933): RNA polymerase sigma factor [K02405]
